Organism: Equus caballus

Receptors in cell-cell communication lists:
- FGFR1: listed by ConnectomeDB2025; inferred from the human pair; PMID 16081635, 16597617
- FGFR2: listed by ConnectomeDB2025; inferred from the human pair; PMID 16081635, 16597617
- FGFR3: listed by ConnectomeDB2025; inferred from the human pair; PMID 12032146, 16081635, 16597617
- FGFR4: listed by ConnectomeDB2025; inferred from the human pair; PMID 16081635, 16597617
- KL: listed by ConnectomeDB2025; inferred from the human pair; PMID 30605400

Ligand: FGF23